MapMan bin: Nutrient uptake > nitrogen assimilation > nitrate uptake system > nitrate-CPK-NLP signalling network
Species: Amborella trichopoda
Database: MapMan bin assignment (PLAZA 5.0)
Identifier: 25.1.2.4
Parent bin: Nutrient uptake > nitrogen assimilation > nitrate uptake system
Child terms with annotated genes: Nutrient uptake > nitrogen assimilation > nitrate uptake system > nitrate-CPK-NLP signalling network > nitrate response regulator kinase (CPK10/30) (1); Nutrient uptake > nitrogen assimilation > nitrate uptake system > nitrate-CPK-NLP signalling network > transcription factor (NLP6/7) (2)

Nutrient uptake > nitrogen assimilation > nitrate uptake system > nitrate-CPK-NLP signalling network > nitrate response regulator kinase (CPK10/30) (1):
- ATR0665G435

Nutrient uptake > nitrogen assimilation > nitrate uptake system > nitrate-CPK-NLP signalling network > transcription factor (NLP6/7) (2):
ATR0730G057, ATR1159G043
